MapMan bin: Protein biosynthesis > ribosome biogenesis > large ribosomal subunit (LSU) > LSU proteome > component RPL23a
Species: Sequoiadendron giganteum
Database: MapMan bin assignment (PLAZA 5.0)
Identifier: 17.1.2.1.24
Parent bin: Protein biosynthesis > ribosome biogenesis > large ribosomal subunit (LSU) > LSU proteome

Genes assigned to this bin (3):
- SEGI_20136
- SEGI_30726
- SEGI_24235
